XMP biosynthesis via de novo pathway in Rhizobium deserti

Class: Purine metabolism. Proteins placed by automatic annotation (unreviewed entries).

Sub-pathway: XMP from IMP
Step 1 of 1: IMP dehydrogenase (EC 1.1.1.205). Genes: guaB (E2F50_11950, A0A4V3APN6)
  IMP + NAD(+) + H2O = XMP + NADH + H(+) [RHEA:11708]
